Glycerolipid metabolism - Aromatoleum aromaticum
KEGG pathway eba00561
Organism: Aromatoleum aromaticum (Prokaryotes > Bacteria > Betaproteobacteria > Aromatoleum)
Genes are placed on KEGG's reference pathway by orthology. The organism may not use every step.
Class: Metabolism > Lipid metabolism

Reactions:
* 1-Acyl-sn-glycerol 3-phosphate => Phosphatidate. Phosphatidate + CoA <=> 1-Acyl-sn-glycerol 3-phosphate + Acyl-CoA (R02241, EC 2.3.1.51). Catalysed by 1-acyl-sn-glycerol-3-phosphate acyltransferase: nlaB (ebA1327), plsC (ebA3306), plsC (ebA5567).
* Glycerol => sn-Glycerol 3-phosphate. ATP + Glycerol <=> ADP + sn-Glycerol 3-phosphate (R00847, EC 2.7.1.30). Catalysed by glycerol kinase: glpK (ebA4462).
* Acyl phosphate + sn-Glycerol 3-phosphate => 1-Acyl-sn-glycerol 3-phosphate. Acyl phosphate + sn-Glycerol 3-phosphate <=> 1-Acyl-sn-glycerol 3-phosphate + Orthophosphate (R12241, EC 2.3.1.275). Catalysed by acyl phosphate:glycerol-3-phosphate acyltransferase: ebA4373.
* 1,2-Diacyl-sn-glycerol => Phosphatidate. ATP + 1,2-Diacyl-sn-glycerol <=> ADP + Phosphatidate (R02240, EC 2.7.1.107). Catalysed by diacylglycerol kinase (ATP): dgkA (ebA1477), dgkA (ebA5579).
* 1,2-Diacyl-sn-glycerol => 1,2-Diacyl-3-alpha-D-glucosyl-sn-glycerol. UDP-glucose + 1,2-Diacyl-sn-glycerol <=> UDP + 1,2-Diacyl-3-alpha-D-glucosyl-sn-glycerol (R10850, EC 2.4.1.337). Catalysed by 1,2-diacylglycerol 3-alpha-glucosyltransferase: ebA5576.
* D-Glyceraldehyde <=> D-Glycerate. D-Glyceraldehyde + NAD+ + H2O <=> D-Glycerate + NADH + H+ (R01752, EC 1.2.1.3). Catalysed by aldehyde dehydrogenase (NAD+): betB (ebA4621).
* D-Glycerate => 2-Phospho-D-glycerate. D-Glycerate + ATP <=> 2-Phospho-D-glycerate + ADP (R08572, EC 2.7.1.165). Catalysed by glycerate 2-kinase: hfr (ebA4615).
* Acyl-[acyl-carrier protein] => Acyl phosphate. Acyl-[acyl-carrier protein] + Orthophosphate <=> Acyl phosphate + Acyl-carrier protein (R12240, EC 2.3.1.274). Catalysed by phosphate acyltransferase: plsX (ebA5454).
